DIRAS2: predicted functional interactions
Reactome functional interaction network. Organism: Homo sapiens.

- DIRAS2 has a predicted functional interaction (classifier score) with DIRAS1 (0.93), HSPA8 (0.89), MAP3K6 (0.90).